Organism: Lophotis ruficrista. Proteins placed by automatic annotation (unreviewed entries).

Member. Genes: Inpp4b (LOPRUF_R09956, A0A7K8JTX4)
  1D-myo-inositol 3,4-bisphosphate + H2O = 1D-myo-inositol 3-phosphate + phosphate [RHEA:43388]
Member. Genes: Inpp4a (LOPRUF_R06233, A0A7K8JM24)
  1D-myo-inositol 3,4-bisphosphate + H2O = 1D-myo-inositol 3-phosphate + phosphate [RHEA:43388]
  1D-myo-inositol 1,3,4-trisphosphate + H2O = 1D-myo-inositol 1,3-bisphosphate + phosphate [RHEA:43392]

Pathway: phosphatidylinositol signaling pathway (signal transduction) in Lophotis ruficrista.
